# Biotin metabolism - Kazachstania africana
KEGG pathway kaf00780
Organism: Kazachstania africana (Eukaryotes > Fungi > Ascomycetes > Saccharomycetes)
Projected from a reference pathway through KEGG orthologs, so not all of it need apply to this organism.
Class: Metabolism > Metabolism of cofactors and vitamins

## Reactions
- Malonyl-[acp] methyl ester => 3-Ketoglutaryl-[acp] methyl ester. Malonyl-[acp] methyl ester + Malonyl-[acyl-carrier protein] <=> 3-Ketoglutaryl-[acp] methyl ester + CO2 + Acyl-carrier protein (R10115, EC 2.3.1.179). Catalysed by 3-oxoacyl-[acyl-carrier-protein] synthase II: KAFR0L00900 (KAFR_0L00900).
- 3-Ketoglutaryl-[acp] methyl ester => 3-Hydroxyglutaryl-[acp] methyl ester. 3-Ketoglutaryl-[acp] methyl ester + NADPH + H+ <=> 3-Hydroxyglutaryl-[acp] methyl ester + NADP+ (R10116, EC 1.1.1.100). Catalysed by 3-oxoacyl-[acyl-carrier protein] reductase: KAFR0I01650 (KAFR_0I01650).
- Glutaryl-[acp] methyl ester => 3-Ketopimeloyl-[acp] methyl ester. Glutaryl-[acp] methyl ester + Malonyl-[acyl-carrier protein] <=> 3-Ketopimeloyl-[acp] methyl ester + CO2 + Acyl-carrier protein (R10119, EC 2.3.1.179). Catalysed by 3-oxoacyl-[acyl-carrier-protein] synthase II: KAFR0L00900.
- 3-Ketopimeloyl-[acp] methyl ester => 3-Hydroxypimeloyl-[acp] methyl ester. 3-Ketopimeloyl-[acp] methyl ester + NADPH + H+ <=> 3-Hydroxypimeloyl-[acp] methyl ester + NADP+ (R10120, EC 1.1.1.100). Catalysed by 3-oxoacyl-[acyl-carrier protein] reductase: KAFR0I01650.
- Biotin => Biotinyl-5'-AMP. ATP + Biotin <=> Diphosphate + Biotinyl-5'-AMP (R01074, EC 6.3.4.10, 6.3.4.11, 6.3.4.15, 6.3.4.9). Catalysed by biotin---protein ligase: KAFR0B01050 (KAFR_0B01050).
- Biotinyl-5'-AMP => Holo-[carboxylase]. Biotinyl-5'-AMP + Apo-[carboxylase] <=> AMP + Holo-[carboxylase] (R05145, EC 6.3.4.10, 6.3.4.11, 6.3.4.15, 6.3.4.9). Catalysed by biotin---protein ligase: KAFR0B01050.
